L-histidine biosynthesis in Chimaeribacter coloradensis

Class: Amino-acid biosynthesis. Proteins placed by automatic annotation (unreviewed entries).

Sub-pathway: L-histidine from 5-phospho-alpha-D-ribose 1-diphosphate
Step 1 of 9: ATP phosphoribosyltransferase (EC 2.4.2.17). Genes: hisG (CYR32_09395, A0A2N5E4R9)
  1-(5-phospho-beta-D-ribosyl)-ATP + diphosphate = 5-phospho-alpha-D-ribose 1-diphosphate + ATP [RHEA:18473]
Step 3 of 9: phosphoribosyl-AMP cyclohydrolase (EC 3.5.4.19); phosphoribosyl-ATP diphosphatase (EC 3.6.1.31). Genes: hisI (CYR32_09430, A0A2N5E4Q4)
  1-(5-phospho-beta-D-ribosyl)-5'-AMP + H2O = 1-(5-phospho-beta-D-ribosyl)-5-[(5-phospho-beta-D-ribosylamino)methylideneamino]imidazole-4-carboxamide [RHEA:20049]
  1-(5-phospho-beta-D-ribosyl)-ATP + H2O = 1-(5-phospho-beta-D-ribosyl)-5'-AMP + diphosphate + H(+) [RHEA:22828]
Step 4 of 9: 1-(5-phosphoribosyl)-5-[(5-phosphoribosylamino)methylideneamino]imidazole-4-carboxamide isomerase (EC 5.3.1.16). Genes: hisA (CYR32_09420, A0A2N5E4Z3)
  1-(5-phospho-beta-D-ribosyl)-5-[(5-phospho-beta-D-ribosylamino)methylideneamino]imidazole-4-carboxamide = 5-[(5-phospho-1-deoxy-D-ribulos-1-ylimino)methylamino]-1-(5-phospho-beta-D-ribosyl)imidazole-4-carboxamide [RHEA:15469]
Step 5 of 9: imidazole glycerol-phosphate synthase (EC 4.3.2.10). Genes: hisF (CYR32_09425, A0A2N5E4P5)
  5-[(5-phospho-1-deoxy-D-ribulos-1-ylimino)methylamino]-1-(5-phospho-beta-D-ribosyl)imidazole-4-carboxamide + L-glutamine = D-erythro-1-(imidazol-4-yl)glycerol 3-phosphate + 5-amino-1-(5-phospho-beta-D-ribosyl)imidazole-4-carboxamide + L-glutamate + H(+) [RHEA:24793]
Step 5 of 9: imidazole glycerol-phosphate synthase (EC 4.3.2.10); glutaminase (EC 3.5.1.2). Genes: hisH (CYR32_09415, A0A2N5E4Q2)
  5-[(5-phospho-1-deoxy-D-ribulos-1-ylimino)methylamino]-1-(5-phospho-beta-D-ribosyl)imidazole-4-carboxamide + L-glutamine = D-erythro-1-(imidazol-4-yl)glycerol 3-phosphate + 5-amino-1-(5-phospho-beta-D-ribosyl)imidazole-4-carboxamide + L-glutamate + H(+) [RHEA:24793]
  L-glutamine + H2O = L-glutamate + NH4(+) [RHEA:15889]
Step 6 of 9: imidazoleglycerol-phosphate dehydratase (EC 4.2.1.19); histidinol-phosphatase (EC 3.1.3.15). Genes: hisB (CYR32_09410, A0A2N5E4Q1)
  D-erythro-1-(imidazol-4-yl)glycerol 3-phosphate = 3-(imidazol-4-yl)-2-oxopropyl phosphate + H2O [RHEA:11040]
  L-histidinol phosphate + H2O = L-histidinol + phosphate [RHEA:14465]
Step 7 of 9: histidinol-phosphate transaminase (EC 2.6.1.9). Genes: hisC (CYR32_09405, A0A2N5E4S6)
  L-histidinol phosphate + 2-oxoglutarate = 3-(imidazol-4-yl)-2-oxopropyl phosphate + L-glutamate [RHEA:23744]
Step 9 of 9: histidinol dehydrogenase (EC 1.1.1.23). Genes: hisD (CYR32_09400, A0A2N5E4R6)
  L-histidinol + 2 NAD(+) + H2O = L-histidine + 2 NADH + 3 H(+) [RHEA:20641]
